EMBL GEMs Brevundimonas abyssalis TAR 001, a genome-scale metabolic model of Brevundimonas abyssalis TAR 001: subsystems with one or two reactions
The model file names no subsystems; reactions are grouped by the subsystem or pathway that their identifiers have in BiGG, VMH, KEGG or MetaCyc, so a group may be only a fragment of its pathway.

Benzoate degradation
- CoA + 3-Oxoadipyl-CoA -> Acetyl-CoA + Succinyl-CoA in the cytosol. 3-oxoadipyl-CoA thiolase (EC 2.3.1.174), encoded by WP_021698032.1.

Nucleotides
- DAMP + DATP <-> 2 DADP in the cytosol. Adenylate kinase (d form), encoded by WP_021698695.1.
- CMP + CTP <-> 2 CDP in the cytosol. Adenylate kinase, no gene assigned.

Coenzymes and prosthetic groups
- 5-amino-1-(5-phospho-D-ribosyl)imidazole + H2O -> 4-Amino-5-hydroxymethyl-2-methylpyrimidine + Glycolaldehyde + 0.5 O2 + Phosphate in the cytosol. 4 amino 5 hydroxymethyl 2 methylpyrimidine synthetase, encoded by WP_021698414.1.

TCA cycle
- NAD+ + Dihydrolipoamide -> H+ + NADH + Lipoamide in the cytosol. Pyruvate dehydrogenase (dihydrolipoamide dehydrogenase) reversible (EC 1.8.1.4), encoded by WP_021698096.1 or WP_021698574.1.
- 2-Oxoglutarate + H+ + Lipoamide <-> CO2 + S Succinyldihydrolipoamide in the cytosol. Oxoglutarate dehydrogenase (lipoamide) (EC 1.2.4.2), no gene assigned.

Glycerolipid metabolism
- D-Glyceraldehyde + H+ + NADPH -> Glycerol + NADP+ in the cytosol. Alcohol dehydrogenase  glycerol  NADP (EC 1.1.1.72), encoded by WP_021697484.1.

Redox Metabolism
- Hydrogen peroxide + Methanol -> Formaldehyde + 2 H2O in the cytosol. Peroxidase (multiple substrates) (EC 1.11.1.7), encoded by WP_021696252.1.
- Formaldehyde + H2O + NAD+ -> Formate + 2 H+ + NADH in the cytosol. Aldehyde dehydrogenase  formaldehyde  NAD (EC 1.2.1.46), encoded by WP_021696193.1.

Ubiquinone Biosynthesis
- 2-Demethylmenaquinone 8 + S-Adenosyl-L-methionine + H+ -> S-Adenosyl-L-homocysteine + Menaquinol 8 in the cytosol. S-adenosylmethione:2-demthylmenaquinone methyltransferase (menaquinone 8), encoded by WP_021698072.1.

Phenylalanine, tyrosine and tryptophan biosynthesis
- Chorismate + Ammonium -> Anthranilate + H+ + H2O + Pyruvate in the cytosol. Anthranilate synthase 2 (EC 4.1.3.27), no gene assigned.

Alternate Carbon and Nitrogen source, Amines and Polyamines Metabolism
- Betaine aldehyde + H2O + NADP+ -> Glycine betaine + 2 H+ + NADPH in the cytosol. Betaine-aldehyde dehydrogenase (EC 1.2.1.8), no gene assigned.

Starch and sucrose metabolism
- H2O + Cellobiose -> 2 D-Glucose in the cytosol. Beta-glucosidase (EC 3.2.1.74), encoded by WP_081703524.1.

Aromatic Compound degradation
- CoA + 4 H+ + O-Succinylbenzoyl-CoA <-> Succinyl-CoA + Benzoyl-CoA in the cytosol. Benzoylsuccinyl-CoA thiolase, no gene assigned.
- 4 H+ + Succinyl-CoA + Benzoate <-> Succinate + Benzoyl-CoA in the cytosol. Succinyl:benzoate CoA transferase, no gene assigned.

Aromatic Compounds Degradation, Toluene Pathway
- O2 + Catechol -> 2-Hydroxymuconate semialdehyde in the cytosol. Catechol 2 3 dioxygenase (EC 1.13.11.2), no gene assigned.
- H2O + 2-Hydroxymuconate semialdehyde -> Formate + 2 H+ + 2-Oxopent-4-enoate in the cytosol. 2 hydroxymuconic semi aldehyde (EC 3.7.1.9), encoded by WP_045319058.1.

Other function
- Choline + FAD -> Betaine aldehyde + FADH2 in the cytosol. Choline dehydrogenase  FAD dependent (EC 1.1.99.1), encoded by WP_021697458.1.

Secondary transporters
- H+ [extracellular space] + Chorismate [extracellular space] <-> Chorismate [cytosol] + H+ [cytosol]. Chorismate transport inout via proton symport, no gene assigned.

Purine metabolism
- ATP + Deoxyadenosine -> ADP + DAMP + H+ in the cytosol. Deoxyadenosine kinase (EC 2.7.1.76), no gene assigned.

Riboflavin metabolism
- GTP + 3 H2O -> Formate + 2 H+ + Diphosphate + 2 5 Diamino 6 hydroxy 4 5 phosphoribosylamino pyrimidine in the cytosol. GTP cyclohydrolase II, encoded by WP_045319037.1.
- H+ + H2O + 2 5 Diamino 6 hydroxy 4 5 phosphoribosylamino pyrimidine -> 5-Amino-6-(5'-phosphoribosylamino)uracil + Ammonium in the cytosol. Diaminohydroxyphosphoribosylaminopyrimidine deaminase, encoded by WP_021697401.1 or WP_021697855.1.

Tetrahydrobiopterin
- H+ + NADH + 6,7-Dihydrobiopterin -> NAD+ + Tetrahydrobiopterin in the cytosol. 6,7-dihydropteridine reductase (EC 1.5.1.34), no gene assigned.

Nucleotides and nucleic acids
- ATP + Deoxyinosine -> ADP + DIMP in the cytosol. Deoxyinosine kinase, no gene assigned.
- ATP + N2-Formyl-N1-(5-phospho-D-ribosyl)glycinamide + L-Glutamine + H2O -> ADP + 2-(Formamido)-N1-(5-phospho-D-ribosyl)acetamidine + L-Glutamate + 2 H+ + Phosphate in the cytosol. Phosphoribosylformylglycinamidine synthase (EC 6.3.5.3), no gene assigned.

Cellulose Metabolism
- 124 H2O + Celluose (n=500 repeating units, beta-1,4 glc) -> 125 Cellulose (n=4 repeating units) in the extracellular space. Endoglucanase (beta-1,4 glc) (extracellular), encoded by WP_081703361.1.

Fatty Acid Metabolism
- 3 H+ + Malonyl-CoA + 2 NADPH + Octadecanoate (n-C18:0) -> CO2 + CoA + H2O + 2 NADP+ + Arachidic acid in the cytosol. FAS200, no gene assigned.

Fatty acid synthesis
- 3 H+ + Malonyl-[acyl-carrier protein] + 2 NADPH + Octadecanoyl-ACP (n-C18:0ACP) -> Acyl carrier protein + CO2 + H2O + 2 NADP+ + Eicosanoyl-ACP (n-C20:0) in the cytosol. Fatty acid biosynthesis (n-C20:0), no gene assigned.

Aromatic Compounds Degradation, B Ketoadipate pathway
- ATP + CoA + Ferulate -> AMP + Diphosphate + Feruloyl-CoA in the cytosol. Feruloyl coenzyme A synthetase  AMP forming (EC 6.2.1.34), encoded by WP_045318888.1.
- H2O + Feruloyl-CoA -> Acetyl-CoA + Vanillin in the cytosol. Enoyl coa hydratasealdolase (EC 4.1.2.41), no gene assigned.

Butanoate metabolism
- CO2 + H2O <-> H+ + Bicarbonate in the cytosol. HCO3 equilibration reaction (EC 4.2.1.1), encoded by WP_021697941.1 (can also be spontaneous).

Central Metabolism
- Myo-Inositol + NAD+ -> H+ + NADH + 2-Inosose in the cytosol. Inositol 2-dehydrogenase (EC 1.1.1.18), encoded by WP_021697916.1.
- Acetoacetate + Succinyl-CoA -> Acetoacetyl-CoA + Succinate in the cytosol. 3-oxoacid CoA-transferase (Succinyl-CoA: acetoacetate) (EC 2.8.3.5), encoded by WP_021696644.1 or (WP_021696644.1 and WP_021696646.1).

Channel-type facilitator
- Potassium [cytosol] + H+ [extracellular space] -> H+ [cytosol] + Potassium [extracellular space]. Potassium transport out via proton antiport, encoded by WP_021697343.1 or WP_021697344.1 or WP_021697348.1 or WP_021697349.1.

Laminarine Metabolism
- H2O + Laminaribiose -> 2 D-Glucose in the cytosol. Laminaribiase, encoded by WP_081703524.1.

Fructose and mannose metabolism
- GTP + H+ + D-Mannose 1-phosphate -> GDP-D-mannose + Diphosphate in the cytosol. Mannose 1 phosphate guanylyltransferase (EC 2.7.7.13), encoded by WP_021697728.1.

Polyprenyl Metabolism
- 2-C-methyl-D-erythritol 2,4-cyclodiphosphate + H+ -> 1-hydroxy-2-methyl-2-(E)-butenyl 4-diphosphate + H2O in the cytosol. 2C-methyl-D-erythritol 2,4 cyclodiphosphate dehydratase, encoded by WP_021698530.1.

Inositol phosphate metabolism
- D-Glucose 6-phosphate -> 1D-myo-Inositol 1-phosphate in the cytosol. Myo Inositol 1 phosphate synthase (EC 5.5.1.4), encoded by WP_052516706.1.

NAD Metabolism
- ATP + Deamino-NAD+ + L-Glutamine + H2O -> AMP + L-Glutamate + H+ + NAD+ + Diphosphate in the cytosol. Nicotinate-mononucleotide adenylyltransferase (EC 6.3.5.1), encoded by WP_021697644.1.

Other
- H+ + Ammonia <-> Ammonium in the cytosol. Ammomnium proton dissociation, spontaneous (no gene).

Biomass and maintenance functions
- ATP + H2O -> ADP + H+ + Phosphate in the cytosol. Nucleoside-triphosphatase (ATP) (EC 3.6.4.9), encoded by WP_021697745.1 or WP_045319272.1.
- ATP + H2O -> ADP + H+ + Phosphate in the cytosol. ATP maintenance requirement (EC 3.6.1.15, 3.6.1.3, 3.6.1.5), spontaneous (no gene).

Glutathione metabolism
- ATP + 2 H2O + 5-Oxoproline -> ADP + L-Glutamate + H+ + Phosphate in the cytosol. 5-Oxoproline amidohydrolase (ATP-hydrolysing) (ir) (EC 3.5.2.9), encoded by WP_045318582.1.

Gluconeogenesis
- H+ + Pyruvate + Lipoamide -> CO2 + S-Acetyldihydrolipoamide in the cytosol. Pyruvate dehydrogenase (lipoamide) (EC 1.2.4.1), encoded by WP_021698096.1.
- CoA + S-Acetyldihydrolipoamide <-> Acetyl-CoA + Dihydrolipoamide in the cytosol. Pyruvate dehydrogenase (dihydrolipoamide) reversible (EC 2.3.1.12), no gene assigned.

Homogentisate Pathway
- O2 + L-Phenylalanine + Tetrahydrobiopterin -> H2O + L-Tyrosine + 6,7-Dihydrobiopterin in the cytosol. L-Phenylalanine,tetrahydrobiopterin:oxygen oxidoreductase (4-hydroxylating) Phenylalanine, tyrosine and tryptophan biosynthesis EC:1.14.16.1, encoded by WP_021697058.1.

Propanoate metabolism
- ATP + Bicarbonate + Propanoyl-CoA -> ADP + H+ + (S)-Methylmalonyl-CoA + Phosphate in the cytosol. Propionyl-CoA carboxylase (EC 6.4.1.3), no gene assigned.

Respiration
- ATP + Diphosphate -> ADP + Inorganic triphosphate in the cytosol. Polyphosphate kinase, encoded by WP_021696000.1.

Alternate Carbon source
- H2O + Raffinose -> D-Fructose + Melibiose in the periplasm. Raffinose hydrolase (EC 3.2.1.26), no gene assigned.

Cofactor Metabolism
- Fe2+ + Sirohydrochlorin 2 -> 2 H+ + Siroheme in the cytosol. SHCHF2, encoded by WP_021696082.1.

Glyoxylate and dicarboxylate metabolism
- Glyoxylate + L-Serine <-> Glycine + Hydroxypyruvate in the cytosol. Serine-glyoxilate aminotransferase (EC 2.6.1.45), no gene assigned.

Oxidoreduction of electron transfer metabolites
- H+ + NADPH + Succinyl-CoA <-> CoA + NADP+ + Succinic semialdehyde in the cytosol. Succinyl-coA reductase (NADPH) (EC 1.2.1.76), encoded by WP_021696168.1.

SUCC transport
- ATP [cytosol] + H2O [cytosol] + Succinate [extracellular space] -> ADP [cytosol] + H+ [cytosol] + Phosphate [cytosol] + Succinate [cytosol]. Succinate transport via ABC system, encoded by WP_045319088.1.

Sulfur metabolism
- 5 H+ + 3 NADPH + Sulfite -> 3 H2O + Hydrogen sulfide + 3 NADP+ in the cytosol. Sulfite reductase (NADPH2) (EC 1.8.1.2), encoded by WP_021696557.1 and WP_021698235.1.

Cofactor and Prosthetic Group Metabolism
- Hydrogen peroxide + Reduced thioredoxin -> 2 H2O + Oxidized thioredoxin in the cytosol. Hydrogen peroxide reductase (thioredoxin) (EC 1.11.1.16), encoded by (WP_021697139.1 and WP_021697334.1) or (WP_021697139.1 and WP_021698130.1).

Aminosugar metabolism
- H2O + UDP-N-acetyl-D-glucosamine -> N-Acetyl-D-mannosamine + H+ + UDP in the cytosol. UDP-N-acetyl-D-glucosamine 2-epimerase (Hydrolysis) (EC 5.1.3.7), encoded by WP_081703479.1.